A KEGG organism pathway
Organism: Solidesulfovibrio carbinolicus (Prokaryotes > Bacteria > Thermodesulfobacteriota > Solidesulfovibrio)
Genes are placed on KEGG's reference pathway by orthology. The organism may not use every step.

## Reactions
* 4-Hydroxy-2-oxopentanoate => Acetaldehyde. Acetaldehyde + Pyruvate <=> 4-Hydroxy-2-oxopentanoate (R00750, EC 4.1.3.39). Catalysed by 4-hydroxy 2-oxovalerate aldolase: C3Y92_09180.
* Phenylacetic acid => Phenylacetyl-CoA. ATP + Phenylacetic acid + CoA <=> AMP + Diphosphate + Phenylacetyl-CoA (R02539, EC 6.2.1.30). Catalysed by phenylacetate-CoA ligase: C3Y92_04285, C3Y92_11740, C3Y92_17860.
* 2-(1,2-Epoxy-1,2-dihydrophenyl)acetyl-CoA <=> 2-Oxepin-2(3H)-ylideneacetyl-CoA (R09837, EC 5.3.3.18). Catalysed by 2-(1,2-epoxy-1,2-dihydrophenyl)acetyl-CoA isomerase: C3Y92_15150.
* 3-Oxo-5,6-dehydrosuberyl-CoA => 5-Carboxy-2-pentenoyl-CoA. 3-Oxo-5,6-dehydrosuberyl-CoA + CoA <=> 5-Carboxy-2-pentenoyl-CoA + Acetyl-CoA (R09839, EC 2.3.1.223). Catalysed by 2-(1,2-epoxy-1,2-dihydrophenyl)acetyl-CoA isomerase: C3Y92_15150.
* Phenylacetyl-CoA => Phenylacetic acid. Phenylacetyl-CoA + H2O <=> Phenylacetic acid + CoA (R09840, EC 3.1.2.-). Catalysed by acyl-CoA thioesterase: C3Y92_13065.
* Phenylpyruvate <=> L-Phenylalanine. L-Phenylalanine + 2-Oxoglutarate <=> Phenylpyruvate + L-Glutamate (R00694, EC 2.6.1.1, 2.6.1.9). Catalysed by aspartate aminotransferase: C3Y92_19775; histidinol-phosphate aminotransferase: hisC (C3Y92_03020), hisC (C3Y92_15920); aspartate aminotransferase: C3Y92_04630.

Name of this pathway: Phenylalanine metabolism - Solidesulfovibrio carbinolicus
KEGG pathway dcb00360
Class: Metabolism > Amino acid metabolism
